FMN biosynthesis in Methylobacterium tarhaniae

Class: Cofactor biosynthesis. Proteins placed by automatic annotation (unreviewed entries).

Sub-pathway: FMN from riboflavin (ATP route)
Step 1 of 1: riboflavin kinase (EC 2.7.1.26); FAD synthase (EC 2.7.7.2). Genes: VQ03_18790 (A0A0J6SWL3)
  riboflavin + ATP = FMN + ADP + H(+) [RHEA:14357]
  FMN + ATP + H(+) = FAD + diphosphate [RHEA:17237]
